A KEGG organism pathway
Organism: Isorropodon fossajaponicum endosymbiont (Prokaryotes > Bacteria > other Gammaproteobacteria > unclassified Gammaproteobacteria)
Genes are placed on KEGG's reference pathway by orthology. The organism may not use every step.

[Reactions]
* Acetyl-CoA => Malonyl-CoA. ATP + Acetyl-CoA + HCO3- <=> ADP + Orthophosphate + Malonyl-CoA (R00742, EC 6.4.1.2). Catalysed by acetyl-CoA carboxylase, biotin carboxylase subunit: accC (CVFO_0276); acetyl-CoA carboxylase carboxyl transferase subunit alpha: accA (CVFO_1277); acetyl-CoA carboxylase carboxyl transferase subunit beta: accD (CVFO_1297); acetyl-CoA carboxylase biotin carboxyl carrier protein: accB (CVFO_0275).
* Succinate <=> Fumarate. Quinone + Succinate <=> Hydroquinone + Fumarate (R02164, EC 1.3.5.1). Catalysed by succinate dehydrogenase cytochrome b subunit: sdhC (CVFO_0626).
* Fumarate <=> (S)-Malate. (S)-Malate <=> Fumarate + H2O (R01082, EC 4.2.1.2). Catalysed by fumarate hydratase, class I: fumA (CVFO_0147).
* Succinate => Succinyl-CoA. ATP + Succinate + CoA <=> ADP + Orthophosphate + Succinyl-CoA (R00405, EC 6.2.1.5). Catalysed by succinyl-CoA synthetase alpha subunit: sucD (CVFO_0424); succinyl-CoA synthetase beta subunit: sucC (CVFO_0423).
* 2-Oxoglutarate => Isocitrate. Isocitrate + NADP+ <=> 2-Oxoglutarate + CO2 + NADPH + H+ (R00267, EC 1.1.1.42). Catalysed by isocitrate dehydrogenase: icd (CVFO_0942).
* Isocitrate => cis-Aconitate. Isocitrate <=> cis-Aconitate + H2O (R01900, EC 4.2.1.3). Catalysed by aconitate hydratase 2 / 2-methylisocitrate dehydratase: acnB (CVFO_1170).
* cis-Aconitate => Citrate. Citrate <=> cis-Aconitate + H2O (R01325, EC 4.2.1.3). Catalysed by aconitate hydratase 2 / 2-methylisocitrate dehydratase: acnB.
* 10-Formyltetrahydrofolate => 5,10-Methenyltetrahydrofolate. 5,10-Methenyltetrahydrofolate + H2O <=> 10-Formyltetrahydrofolate + H+ (R01655, EC 3.5.4.9). Catalysed by methylenetetrahydrofolate dehydrogenase (NADP+) / methenyltetrahydrofolate cyclohydrolase: folD (CVFO_1558).
* 5,10-Methenyltetrahydrofolate => 5,10-Methylenetetrahydrofolate. 5,10-Methylenetetrahydrofolate + NADP+ <=> 5,10-Methenyltetrahydrofolate + NADPH (R01220, EC 1.5.1.5). Catalysed by methylenetetrahydrofolate dehydrogenase (NADP+) / methenyltetrahydrofolate cyclohydrolase: folD.
* 5,10-Methylenetetrahydrofolate => 5-Methyltetrahydrofolate. 5-Methyltetrahydrofolate + NAD+ <=> 5,10-Methylenetetrahydrofolate + NADH + H+ (R07168, EC 1.5.1.54). Catalysed by methylenetetrahydrofolate reductase (NADH): metF (CVFO_0532).
* Acetate => Acetyl-CoA. ATP + Acetate + CoA <=> AMP + Diphosphate + Acetyl-CoA (R00235, EC 6.2.1.1). Catalysed by acetyl-CoA synthetase: acs (CVFO_0874).

The pathway described above: Carbon fixation pathways in prokaryotes - Isorropodon fossajaponicum endosymbiont
KEGG pathway ifo00720
Class: Metabolism > Energy metabolism
